Carbohydrates and related molecules in Pedobacter cryoconitis PAMC 27485
Subsystem of EMBL GEMs Pedobacter cryoconitis PAMC 27485, a genome-scale metabolic model of Pedobacter cryoconitis PAMC 27485. It holds 4 reactions and 4 genes.
The model file names no subsystems; reactions are grouped by the subsystem or pathway that their identifiers have in BiGG, VMH, KEGG or MetaCyc, so a group may be only a fragment of its pathway.

1. FORAMD, EC 3.5.1.49
   H2O + Formamide → Formate + Ammonium  (cytosol)
   Genes: WP_068399474.1

2. Gluconokinase (GNKr), EC 2.7.1.12
   ATP + D Gluconate → 6-Phospho-D-gluconate + ADP + H+  (cytosol)
   Genes: WP_068400789.1

3. Alpha N arabinofuranosidase (LAAF)
   3 H2O + Alpha L Arabinan → 3 L-Arabinose  (extracellular space)
   Genes: WP_068396279.1

4. B phosphoglucomutase (PGMT_B), EC 5.4.2.6
   Beta D glucose 6 phosphate ⇌ Beta D Glucose 1 phosphate  (cytosol)
   Genes: WP_068403605.1

Genes: WP_068399474.1, WP_068400789.1, WP_068396279.1, WP_068403605.1